RNA processing > ribonuclease activities > RNA-dependent RNase P complex > component RPP21
Digitaria exilis, MapMan bin assignment (PLAZA 5.0)

Identifier: 16.6.3.7
Parent bin: RNA processing > ribonuclease activities > RNA-dependent RNase P complex

Genes assigned to this bin (2):
- Dexi5B01G0017020
- Dexi5A01G0016700
